# Aminobenzoate degradation - Auritidibacter ignavus
KEGG pathway aig00627
Organism: Auritidibacter ignavus (Prokaryotes > Bacteria > Actinomycetota > Auritidibacter)
Projected from a reference pathway through KEGG orthologs, so not all of it need apply to this organism.
Only part of this genome's gene assignments is listed here.
Class: Metabolism > Xenobiotics biodegradation and metabolism

[Reactions]
Benzoyl phosphate => Benzoate. Benzoyl phosphate + H2O <=> Benzoate + Orthophosphate (R01421, EC 3.6.1.7). Catalysed by acylphosphatase: QDX25_09915.
Phenol => Catechol. Phenol + Oxygen + NADPH + H+ <=> Catechol + NADP+ + H2O (R00815, EC 1.14.13.7). Catalysed by phenol 2-monooxygenase (NADPH): QDX25_10270.
Crotonoyl-CoA => (S)-3-Hydroxybutanoyl-CoA. (S)-3-Hydroxybutanoyl-CoA <=> Crotonoyl-CoA + H2O (R03026, EC 4.2.1.17). Catalysed by enoyl-CoA hydratase: QDX25_05400.
